Protein neddylation in Botryosphaeria dothidea

Class: Protein modification. Proteins placed by automatic annotation (unreviewed entries).

Other members. Genes: GTA08_BOTSDO04539 (A0A8H4N4I7), GTA08_BOTSDO02579 (A0A8H4N755)
